Cobalamin transport and metabolism - Achromobacter veterisilvae
KEGG pathway avh04980
Organism: Achromobacter veterisilvae (Prokaryotes > Bacteria > Betaproteobacteria > Achromobacter)
Genes are placed on KEGG's reference pathway by orthology. The organism may not use every step.
Only part of this genome's gene assignments is listed here.
Class: Organismal Systems > Digestive system

## Genes
- metH (WHX56_07410): 5-methyltetrahydrofolate--homocysteine methyltransferase [K00548; EC 2.1.1.13]
